1-deoxy-D-xylulose 5-phosphate biosynthesis in endosymbiont of Tevnia jerichonana (vent Tica)

Class: Metabolic intermediate biosynthesis. Proteins placed by automatic annotation (unreviewed entries).

Sub-pathway: 1-deoxy-D-xylulose 5-phosphate from D-glyceraldehyde 3-phosphate and pyruvate
Step 1 of 1: 1-deoxy-D-xylulose-5-phosphate synthase (EC 2.2.1.7). Genes: dxs (TevJSym_aj00600, G2FEW3)
  D-glyceraldehyde 3-phosphate + pyruvate + H(+) = 1-deoxy-D-xylulose 5-phosphate + CO2 [RHEA:12605]
